RNA Polymerase III Transcription

Organism: Danio rerio
Source: Reactome R-DRE-74158; GO: transcription by RNA polymerase III (GO:0006383)

Inferred computationally, by protein orthology, from the curated human pathway; names of forms and residue numbers follow that pathway's proteins.

Evidence (PubMed): 11040218, 9308965, 11121026

Parent pathway: Gene expression (Transcription)
Sub-pathways:
- RNA Polymerase III Transcription Initiation

Participating genes (sub-pathways included) (27): A0A2R8RJ69, E7F685, brf1a, brf2, crcp, gtf3aa, gtf3c2, gtf3c3, gtf3c5, gtf3c6, polr1c, polr2eb, polr2f, polr2h, polr2k, polr2l, polr3b, polr3c, polr3e, polr3f, polr3glb, polr3h, snapc1b, snapc3, snapc5, tbp, znf143a